Pathway: Arginine and proline metabolism - Deinococcus aetherius
KEGG pathway dah00330
Organism: Deinococcus aetherius (Prokaryotes > Bacteria > Deinococcota > Deinococcus)
The steps and any description are KEGG's general ones. This genome's genes are matched to them by orthology.
Only part of this genome's gene assignments is listed here.
Class: Metabolism > Amino acid metabolism

## Proline biosynthesis, glutamate => proline (module M00015, complete in this genome)
Step 1: L-Glutamate => L-Glutamyl 5-phosphate. ATP + L-Glutamate <=> ADP + L-Glutamyl 5-phosphate (R00239, EC 2.7.2.11). Catalysed by glutamate 5-kinase: proB (DAETH_17660).
Step 2: L-Glutamyl 5-phosphate => L-Glutamate 5-semialdehyde. L-Glutamate 5-semialdehyde + Orthophosphate + NADP+ <=> L-Glutamyl 5-phosphate + NADPH + H+ (R03313, EC 1.2.1.41). Catalysed by glutamate-5-semialdehyde dehydrogenase: proA (DAETH_17650).
Step 3: L-Glutamate 5-semialdehyde <=> (S)-1-Pyrroline-5-carboxylate. L-Glutamate 5-semialdehyde <=> (S)-1-Pyrroline-5-carboxylate + H2O (R03314). Non-enzymatic.
Step 4: (S)-1-Pyrroline-5-carboxylate <=> L-Proline. L-Proline + NADP+ <=> (S)-1-Pyrroline-5-carboxylate + NADPH + H+ (R01251, EC 1.5.1.2). Catalysed by pyrroline-5-carboxylate reductase: proC (DAETH_12400).

## Proline degradation, proline => glutamate (module M00970, complete in this genome)
Step 1: L-Proline => (S)-1-Pyrroline-5-carboxylate. L-Proline + Quinone <=> (S)-1-Pyrroline-5-carboxylate + Hydroquinone (R01253, EC 1.5.5.2). Catalysed by proline dehydrogenase: DAETH_07550.
Step 2: (S)-1-Pyrroline-5-carboxylate <=> L-Glutamate 5-semialdehyde. L-Glutamate 5-semialdehyde <=> (S)-1-Pyrroline-5-carboxylate + H2O (R03314). Non-enzymatic.
Step 3: L-Glutamate 5-semialdehyde => L-Glutamate. L-Glutamate 5-semialdehyde + NADP+ + H2O <=> L-Glutamate + NADPH + H+ (R13148, EC 1.2.1.88). Catalysed by 1-pyrroline-5-carboxylate dehydrogenase: DAETH_07520, DAETH_16430.

## Polyamine biosynthesis, arginine => agmatine => putrescine => spermidine (module M00133, partly present)
Step 1: L-Arginine => Agmatine. L-Arginine <=> Agmatine + CO2 (R00566, EC 4.1.1.19). Catalysed by arginine decarboxylase: speA (DAETH_27780).
Step 2: Agmatine => Putrescine. Agmatine + H2O <=> Putrescine + Urea (R01157, EC 3.5.3.11). Catalysed by agmatinase: DAETH_40690.
Step 3: New starting compound: S-Adenosyl-L-methionine => S-Adenosylmethioninamine. Reaction R00178.
Step 4: S-Adenosylmethioninamine + Putrescine => Spermidine. Reaction R01920.

## GABA biosynthesis, eukaryotes, putrescine => GABA (module M00135, partly present)
Step 1: Putrescine => N-Acetylputrescine. Reaction R01156.
Step 2: N-Acetylputrescine => N4-Acetylaminobutanal. N-Acetylputrescine + H2O + Oxygen <=> N4-Acetylaminobutanal + Ammonia + Hydrogen peroxide (R04025, EC 1.4.3.4). Catalysed by monoamine oxidase: aofH (DAETH_05390).
Step 3: N4-Acetylaminobutanal => 4-Acetamidobutanoate. N4-Acetylaminobutanal + NAD+ + H2O <=> 4-Acetamidobutanoate + NADH + H+ (R05050, EC 1.2.1.3). Catalysed by aldehyde dehydrogenase (NAD+): putA (DAETH_05240).
Step 4: 4-Acetamidobutanoate => 4-Aminobutanoate. Reaction R01987.

## Further reactions
- (S)-1-Pyrroline-5-carboxylate <=> L-Proline. L-Proline + NAD+ <=> (S)-1-Pyrroline-5-carboxylate + NADH + H+ (R01248, EC 1.5.1.2). Catalysed by pyrroline-5-carboxylate reductase: proC.
- L-Arginine => L-Ornithine. L-Arginine + H2O <=> L-Ornithine + Urea (R00551, EC 3.5.3.1). Catalysed by arginase: DAETH_04990.
- 4-Guanidinobutanamide => 4-Guanidinobutanoate. 4-Guanidinobutanamide + H2O <=> 4-Guanidinobutanoate + Ammonia (R03180, EC 3.5.1.4). Catalysed by amidase: DAETH_12680, DAETH_22550, DAETH_40360.
- Agmatine => N-Carbamoylputrescine. Agmatine + H2O <=> N-Carbamoylputrescine + Ammonia (R01416, EC 3.5.3.12). Catalysed by agmatine deiminase: DAETH_31650.
- N-Carbamoylputrescine => Putrescine. N-Carbamoylputrescine + H2O <=> Putrescine + CO2 + Ammonia (R01152, EC 3.5.1.53). Catalysed by N-carbamoylputrescine amidase: DAETH_31670.
- 4-Aminobutyraldehyde => 4-Aminobutanoate. 4-Aminobutyraldehyde + NADP+ + H2O <=> 4-Aminobutanoate + NADPH + H+ (R01986, EC 1.2.1.3). Catalysed by aldehyde dehydrogenase (NAD+): putA.
- 4-Aminobutyraldehyde => 4-Aminobutanoate. 4-Aminobutyraldehyde + NAD+ + H2O <=> 4-Aminobutanoate + NADH + H+ (R02549, EC 1.2.1.3). Catalysed by aldehyde dehydrogenase (NAD+): putA.
- Agmatine => N1-[(S)-3-amino-3-carboxypropyl]agmatine. N1-[(S)-3-amino-3-carboxypropyl]agmatine + NADP+ + H2O <=> Agmatine + L-Aspartate 4-semialdehyde + NADPH + H+ (R13291, EC 1.5.1.55). Catalysed by carboxyaminopropylagmatine dehydrogenase: DAETH_17480.
- N1-[(S)-3-amino-3-carboxypropyl]agmatine => N1-(3-Aminopropyl)agmatine. N1-[(S)-3-amino-3-carboxypropyl]agmatine <=> N1-(3-Aminopropyl)agmatine + CO2 (R13284, EC 4.1.1.127). Catalysed by carboxyaminopropylagmatine decarboxylase: DAETH_22970.
- Creatinine <=> Creatine. Creatinine + H2O <=> Creatine (R01884, EC 3.5.2.10). Catalysed by creatinine amidohydrolase: DAETH_39840.
- L-Glutamate 5-semialdehyde => L-Glutamate. L-Glutamate 5-semialdehyde + NAD+ + H2O <=> L-Glutamate + NADH + H+ (R00245, EC 1.2.1.88). Catalysed by 1-pyrroline-5-carboxylate dehydrogenase: DAETH_07520, DAETH_16430.
- (S)-1-Pyrroline-5-carboxylate => L-Glutamate. (S)-1-Pyrroline-5-carboxylate + NAD+ + 2 H2O <=> L-Glutamate + NADH + H+ (R00707, EC 1.2.1.88). Catalysed by 1-pyrroline-5-carboxylate dehydrogenase: DAETH_07520, DAETH_16430.
- L-1-Pyrroline-3-hydroxy-5-carboxylate => Hydroxyproline. Hydroxyproline + NAD+ <=> L-1-Pyrroline-3-hydroxy-5-carboxylate + NADH + H+ (R03291, EC 1.5.1.2). Catalysed by pyrroline-5-carboxylate reductase: proC.
- L-1-Pyrroline-3-hydroxy-5-carboxylate => Hydroxyproline. Hydroxyproline + NADP+ <=> L-1-Pyrroline-3-hydroxy-5-carboxylate + NADPH + H+ (R03293, EC 1.5.1.2). Catalysed by pyrroline-5-carboxylate reductase: proC.
- L-4-Hydroxyglutamate semialdehyde => L-erythro-4-Hydroxyglutamate. L-erythro-4-Hydroxyglutamate + NADH + H+ <=> L-4-Hydroxyglutamate semialdehyde + NAD+ + H2O (R05051, EC 1.2.1.88). Catalysed by 1-pyrroline-5-carboxylate dehydrogenase: DAETH_07520, DAETH_16430.
- L-erythro-4-Hydroxyglutamate => (4R)-4-Hydroxy-2-oxoglutarate. L-erythro-4-Hydroxyglutamate + 2-Oxoglutarate <=> (4R)-4-Hydroxy-2-oxoglutarate + L-Glutamate (R05052, EC 2.6.1.1). Catalysed by aspartate aminotransferase: DAETH_07230.
- L-1-Pyrroline-3-hydroxy-5-carboxylate => L-erythro-4-Hydroxyglutamate. L-1-Pyrroline-3-hydroxy-5-carboxylate + NAD+ + 2 H2O <=> L-erythro-4-Hydroxyglutamate + NADH + H+ (R04444, EC 1.2.1.88). Catalysed by 1-pyrroline-5-carboxylate dehydrogenase: DAETH_07520, DAETH_16430.
- L-1-Pyrroline-3-hydroxy-5-carboxylate => L-erythro-4-Hydroxyglutamate. L-1-Pyrroline-3-hydroxy-5-carboxylate + NADP+ + 2 H2O <=> L-erythro-4-Hydroxyglutamate + NADPH + H+ (R04445, EC 1.2.1.88). Catalysed by 1-pyrroline-5-carboxylate dehydrogenase: DAETH_07520, DAETH_16430.
- Peptide => L-Proline. Peptide + H2O <=> L-Proline + Peptide (R00135, EC 3.4.11.5). Catalysed by proline iminopeptidase: DAETH_03060.

## Modules complete in this genome
- Proline biosynthesis, glutamate => proline (M00015)
- Proline degradation, proline => glutamate (M00970)
